L-arginine biosynthesis in Listeria aquatica FSL S10-1188

Class: Amino-acid biosynthesis. Proteins placed by automatic annotation (unreviewed entries).

Sub-pathway: carbamoyl phosphate from bicarbonate
Step 1 of 1: carbamoyl-phosphate synthase (glutamine-hydrolyzing) (EC 6.3.5.5). Genes: carA (MAQA_04918, W7B0Y0)
  hydrogencarbonate + L-glutamine + 2 ATP + H2O = carbamoyl phosphate + L-glutamate + 2 ADP + phosphate + 2 H(+) [RHEA:18633]
  L-glutamine + H2O = L-glutamate + NH4(+) [RHEA:15889]
Step 1 of 1: carbamoyl-phosphate synthase (glutamine-hydrolyzing) (EC 6.3.5.5); carbamoyl-phosphate synthase (ammonia) (EC 6.3.4.16). Genes: carB (MAQA_04913, W7B9E3)
  hydrogencarbonate + L-glutamine + 2 ATP + H2O = carbamoyl phosphate + L-glutamate + 2 ADP + phosphate + 2 H(+) [RHEA:18633]
  hydrogencarbonate + NH4(+) + 2 ATP = carbamoyl phosphate + 2 ADP + phosphate + 2 H(+) [RHEA:18029]

Not placed at a step:
Other members. Genes: argR (MAQA_11056, W7AV84)
